Glycerophospholipid metabolism in Canis lupus dingo

Class: Membrane lipid metabolism. Proteins placed by automatic annotation (unreviewed entries).

Member: glycerone-phosphate O-acyltransferase (EC 2.3.1.42). Genes: GNPAT (A0A8C0LNW2)
  dihydroxyacetone phosphate + hexadecanoyl-CoA = 1-hexadecanoylglycerone 3-phosphate + CoA [RHEA:40715]
  dihydroxyacetone phosphate + an acyl-CoA = a 1-acylglycerone 3-phosphate + CoA [RHEA:17657]
